Pathway: Flagellar assembly - Pseudomonas hygromyciniae
KEGG pathway phyg02040
Organism: Pseudomonas hygromyciniae (Prokaryotes > Bacteria > other Gammaproteobacteria > Pseudomonas)
Projected from a reference pathway through KEGG orthologs, so not all of it need apply to this organism.
Only part of this genome's gene assignments is listed here.
Class: Cellular Processes > Cell motility

Genes:
flgA (JTY93_19370): flagellar basal body P-ring formation protein FlgA [K02386]
flgB (JTY93_19355): flagellar basal-body rod protein FlgB [K02387]
flgC (JTY93_19350): flagellar basal-body rod protein FlgC [K02388]
flgD (JTY93_19345): flagellar basal-body rod modification protein FlgD [K02389]
flgE (JTY93_19340): flagellar hook protein FlgE [K02390]
flgG (JTY93_07465): flagellar basal-body rod protein FlgG [K02392]
flgH (JTY93_07470): flagellar L-ring protein FlgH [K02393]
flgJ (JTY93_07480): peptidoglycan hydrolase FlgJ [K02395]
flgK (JTY93_07485): flagellar hook-associated protein 1 [K02396]
flgM (JTY93_19375): negative regulator of flagellin synthesis FlgM [K02398]
flhA (JTY93_07655): flagellar biosynthesis protein FlhA [K02400]
flhB (JTY93_07645): flagellar biosynthesis protein FlhB [K02401]
JTY93_07670: RNA polymerase sigma factor FliA [K02405]
JTY93_07505: flagellin [K02406]
fliD (JTY93_07530): flagellar hook-associated protein 2 [K02407]
fliE (JTY93_07560): flagellar hook-basal body complex protein FliE [K02408]
fliF (JTY93_07565): flagellar M-ring protein FliF [K02409]
fliG (JTY93_07570): flagellar motor switch protein FliG [K02410]
fliH (JTY93_07575): flagellar assembly protein FliH [K02411]
fliI (JTY93_07580): flagellum-specific ATP synthase [K02412; EC 7.4.2.8]
fliJ (JTY93_07585): flagellar protein FliJ [K02413]
fliL (JTY93_07610): flagellar protein FliL [K02415]
fliL (JTY93_26200): flagellar protein FliL [K02415]
fliM (JTY93_07615): flagellar motor switch protein FliM [K02416]
fliN (JTY93_07620): flagellar motor switch protein FliN [K02417]
fliO (JTY93_07625): flagellar protein FliO/FliZ [K02418]
fliP (JTY93_07630): flagellar biosynthesis protein FliP [K02419]
fliQ (JTY93_07635): flagellar biosynthesis protein FliQ [K02420]
fliR (JTY93_07640): flagellar biosynthesis protein FliR [K02421]
fliS (JTY93_07535): flagellar secretion chaperone FliS [K02422]
tcyJ (JTY93_01100): cystine ABC transporter substrate-binding protein [K02424]
motB (JTY93_02360): chemotaxis protein MotB [K02557]
motD (JTY93_07700): chemotaxis protein MotB [K02557]
rpoD (JTY93_24415): RNA polymerase primary sigma factor [K03086]
JTY93_22110: RNA polymerase factor sigma-54 [K03092]
JTY93_07545: sigma-54-dependent Fis family transcriptional regulator [K10941]
